FAD biosynthesis in Echinicola vietnamensis DSM 17526

Class: Cofactor biosynthesis. Proteins placed by automatic annotation (unreviewed entries).

Sub-pathway: FAD from FMN
Step 1 of 1: FAD synthase (EC 2.7.7.2); riboflavin kinase (EC 2.7.1.26). Genes: Echvi_3273 (L0G1W3)
  FMN + ATP + H(+) = FAD + diphosphate [RHEA:17237]
  riboflavin + ATP = FMN + ADP + H(+) [RHEA:14357]
